Organism: Halomonas binhaiensis. Proteins placed by automatic annotation (unreviewed entries).

Member: aldose 1-epimerase (EC 5.1.3.3). Genes: E4T21_11100 (A0A5C1NNI5)
  alpha-D-glucose = beta-D-glucose [RHEA:10264]

Pathway: hexose metabolism (carbohydrate metabolism) in Halomonas binhaiensis.
